Phosphatidylserine biosynthesis in Neogobius melanostomus

Class: Phospholipid metabolism. Proteins placed by automatic annotation (unreviewed entries).

Member: L-serine-phosphatidylethanolamine phosphatidyltransferase (EC 2.7.8.29). Genes: ENSNMLG00000008587.1 (A0A8C6SWT2)
  a 1,2-diacyl-sn-glycero-3-phosphoethanolamine + L-serine = a 1,2-diacyl-sn-glycero-3-phospho-L-serine + ethanolamine [RHEA:27606]
Member: L-serine-phosphatidylethanolamine phosphatidyltransferase (EC 2.7.8.29). Genes: ENSNMLG00000004260.1 (A0A8C6SGF5)
  a 1,2-diacyl-sn-glycero-3-phosphoethanolamine + L-serine = a 1,2-diacyl-sn-glycero-3-phospho-L-serine + ethanolamine [RHEA:27606]
  1-hexadecanoyl-2-(9Z-octadecenoyl)-sn-glycero-3-phosphoethanolamine + L-serine = 1-hexadecanoyl-2-(9Z-octadecenoyl)-sn-glycero-3-phospho-L-serine + ethanolamine [RHEA:41484]
  1-octadecanoyl-2-(5Z,8Z,11Z,14Z)-eicosatetraenoyl-sn-glycero-3-phosphoethanolamine + L-serine = 1-octadecanoyl-2-(5Z,8Z,11Z,14Z)-eicosatetraenoyl-sn-glycero-3-phosphoserine + ethanolamine [RHEA:41500]
  1-(1Z-octadecenyl)-2-(9Z-octadecenoyl)-sn-glycero-3-phosphoethanolamine + L-serine = 1-(1Z-octadecenyl)-2-(9Z-octadecenoyl)-sn-glycero-3-phospho-L-serine + ethanolamine [RHEA:41600]
  1-octadecanoyl-2-(9Z-octadecenoyl)-sn-glycero-3-phosphoethanolamine + L-serine = 1-octadecanoyl-2-(9Z-octadecenoyl)-sn-glycero-3-phospho-L-serine + ethanolamine [RHEA:40795]
  1-hexadecanoyl-2-(4Z,7Z,10Z,13Z,16Z,19Z-docosahexaenoyl)-sn-glycero-3-phosphoethanolamine + L-serine = 1-hexadecanoyl-2-(4Z,7Z,10Z,13Z,16Z,19Z-docosahexaenoyl)-sn-glycero-3-phosphoserine + ethanolamine [RHEA:41488]
  1-(1Z-octadecenyl)-2-(5Z,8Z,11Z,14Z- eicosatetraenoyl)-sn-glycero-3-phosphoethanolamine + L-serine = 1-(1Z-octadecenyl)-2-(5Z,8Z,11Z,14Z-eicosatetraenoyl)-sn-glycero-3-phospho-L-serine + ethanolamine [RHEA:41604]
  1-(1Z-octadecenyl)-2-(4Z,7Z,10Z,13Z,16Z,19Z-docosahexaenoyl)-sn-glycero-3-phosphoethanolamine + L-serine = 1-(1Z-octadecenyl)-2-(4Z,7Z,10Z,13Z,16Z,19Z-docosahexaenoyl)-sn-glycero-3-phospho-L-serine + ethanolamine [RHEA:41496]
  1-octadecanoyl-2-(4Z,7Z,10Z,13Z,16Z,19Z-docosahexaenoyl)-sn-glycero-3-phosphoethanolamine + L-serine = 1-octadecanoyl-2-(4Z,7Z,10Z,13Z,16Z,19Z-docosahexaenoyl)-sn-glycero-3-phosphoserine + ethanolamine [RHEA:41492]
Member: L-serine-phosphatidylethanolamine phosphatidyltransferase (EC 2.7.8.29). Genes: ENSNMLG00000004260.1 (A0A8C6SIN8)
  a 1,2-diacyl-sn-glycero-3-phosphoethanolamine + L-serine = a 1,2-diacyl-sn-glycero-3-phospho-L-serine + ethanolamine [RHEA:27606]
  1-(1Z-octadecenyl)-2-(5Z,8Z,11Z,14Z- eicosatetraenoyl)-sn-glycero-3-phosphoethanolamine + L-serine = 1-(1Z-octadecenyl)-2-(5Z,8Z,11Z,14Z-eicosatetraenoyl)-sn-glycero-3-phospho-L-serine + ethanolamine [RHEA:41604]
  1-hexadecanoyl-2-(4Z,7Z,10Z,13Z,16Z,19Z-docosahexaenoyl)-sn-glycero-3-phosphoethanolamine + L-serine = 1-hexadecanoyl-2-(4Z,7Z,10Z,13Z,16Z,19Z-docosahexaenoyl)-sn-glycero-3-phosphoserine + ethanolamine [RHEA:41488]
  1-octadecanoyl-2-(5Z,8Z,11Z,14Z)-eicosatetraenoyl-sn-glycero-3-phosphoethanolamine + L-serine = 1-octadecanoyl-2-(5Z,8Z,11Z,14Z)-eicosatetraenoyl-sn-glycero-3-phosphoserine + ethanolamine [RHEA:41500]
  1-hexadecanoyl-2-(9Z-octadecenoyl)-sn-glycero-3-phosphoethanolamine + L-serine = 1-hexadecanoyl-2-(9Z-octadecenoyl)-sn-glycero-3-phospho-L-serine + ethanolamine [RHEA:41484]
  1-octadecanoyl-2-(4Z,7Z,10Z,13Z,16Z,19Z-docosahexaenoyl)-sn-glycero-3-phosphoethanolamine + L-serine = 1-octadecanoyl-2-(4Z,7Z,10Z,13Z,16Z,19Z-docosahexaenoyl)-sn-glycero-3-phosphoserine + ethanolamine [RHEA:41492]
  1-(1Z-octadecenyl)-2-(9Z-octadecenoyl)-sn-glycero-3-phosphoethanolamine + L-serine = 1-(1Z-octadecenyl)-2-(9Z-octadecenoyl)-sn-glycero-3-phospho-L-serine + ethanolamine [RHEA:41600]
  1-(1Z-octadecenyl)-2-(4Z,7Z,10Z,13Z,16Z,19Z-docosahexaenoyl)-sn-glycero-3-phosphoethanolamine + L-serine = 1-(1Z-octadecenyl)-2-(4Z,7Z,10Z,13Z,16Z,19Z-docosahexaenoyl)-sn-glycero-3-phospho-L-serine + ethanolamine [RHEA:41496]
  1-octadecanoyl-2-(9Z-octadecenoyl)-sn-glycero-3-phosphoethanolamine + L-serine = 1-octadecanoyl-2-(9Z-octadecenoyl)-sn-glycero-3-phospho-L-serine + ethanolamine [RHEA:40795]
